# Sesquiterpenoid and triterpenoid biosynthesis - Prunus mume (Japanese apricot)
KEGG pathway pmum00909
Organism: Prunus mume (Japanese apricot) (Eukaryotes > Plants > Eudicots > Rose family)
Derived from the reference map by orthology, which does not show that the pathway is active here.
Class: Metabolism > Metabolism of terpenoids and polyketides

Sesquiterpenoids (C15 terpenoids) are a group of terpenoids consisting of three isoprene units. They are derive from farnesyl diphosphate (FPP) and can be cyclized to produce various skeletal structures. Sesquiterpenoid biosynthesis begins with the loss of diphosphate from FPP under the action of sesquiterpene synthesis enzymes, generating an allylic cation that is highly susceptible to intramolecular attacks. Cyclization of the farnesyl cation may take place onto either of the remaining double bonds with the result that 6-, 10-, or 11-membered rings may be formed. Many sesquiterpenoids have been isolated from plants, fungi, marine organisms, and Streptomyces species. This map shows a few examples of acyclic and cyclic sesquiterpenoids.

## Reactions
* trans,trans-Farnesyl diphosphate => Presqualene diphosphate. 2 trans,trans-Farnesyl diphosphate <=> Diphosphate + Presqualene diphosphate (R00702, EC 2.5.1.21). Catalysed by farnesyl-diphosphate farnesyltransferase: 103335730.
* Presqualene diphosphate => Squalene. Presqualene diphosphate + NADPH + H+ <=> Diphosphate + Squalene + NADP+ (R02872, EC 2.5.1.21). Catalysed by farnesyl-diphosphate farnesyltransferase: 103335730.
* Squalene => (S)-2,3-Epoxysqualene. Squalene + Oxygen + [Reduced NADPH---hemoprotein reductase] <=> (S)-2,3-Epoxysqualene + [Oxidized NADPH---hemoprotein reductase] + H2O (R02874, EC 1.14.14.17). Catalysed by squalene monooxygenase: 103320605, 103334961, 103334962, 103336172.
* (S)-2,3-Epoxysqualene <=> Lupeol (R06466, EC 5.4.99.41). Catalysed by lupeol synthase: 103339316.
* (S)-2,3-Epoxysqualene <=> beta-Amyrin (R06469, EC 5.4.99.39). Catalysed by beta-amyrin synthase: 103327460.
* trans,trans-Farnesyl diphosphate => (-)-Germacrene D. trans,trans-Farnesyl diphosphate <=> (-)-Germacrene D + Diphosphate (R07648, EC 4.2.3.75). Catalysed by (-)-germacrene D synthase: 103326302, 103326362, 103326366, 103326370, 103326375, 103326584, 103331330, synthase-like, 103339449, 103342479, 103342737, 103343924.
* trans,trans-Farnesyl diphosphate => Nerolidol. trans,trans-Farnesyl diphosphate + H2O <=> Nerolidol + Diphosphate (R08374, EC 4.2.3.48). Catalysed by (3S,6E)-nerolidol synthase: 103324596, 103343969.
* trans,trans-Farnesyl diphosphate => alpha-Farnesene. trans,trans-Farnesyl diphosphate <=> alpha-Farnesene + Diphosphate (R08696, EC 4.2.3.46). Catalysed by alpha-farnesene synthase: 103324592, 103325568, 103325630, 103325632.
* (2E,6E)-Farnesol => 2-trans,6-trans-Farnesal. (2E,6E)-Farnesol + NAD+ <=> 2-trans,6-trans-Farnesal + NADH + H+ (R10412, EC 1.1.1.354). Catalysed by NAD+-dependent farnesol dehydrogenase: FLDH (103320321).

## Other genes on the map
* synthase: [EC:4.2.3.75]
